Other types of O-glycan biosynthesis - Cyanistes caeruleus (blue tit)
KEGG pathway ccae00514
Organism: Cyanistes caeruleus (blue tit) (Eukaryotes > Animals > Birds > Passeriformes)
Projected from a reference pathway through KEGG orthologs, so not all of it need apply to this organism.
Class: Metabolism > Glycan biosynthesis and metabolism

O-linked glycosylation is the attachment of monosaccharides to the hydroxyl groups of amino acids, mostly serine and threonine, and is found in eukaryotes, archaea and bacteria. O-glycans exhibit diverse types of modifications where the innermost monosaccharide is N-acetylgalactosamine (map00512), mannose in mammals (map00515), and others (this map) including N-acetylglucosamine, fucose, glucose, galactose, mannose in yeast and arabinose in plants.

Reactions
- UDP-alpha-D-galactose + Procollagen 5-hydroxy-L-lysine <=> UDP + 5-(D-Galactosyloxy)-L-lysine-procollagen (R03380, EC 2.4.1.50). Catalysed by collagen beta-1,O-galactosyltransferase: COLGALT2 (111932545).
- UDP-N-acetyl-D-galactosamine + [Protein]-L-serine <=> UDP + Tn antigen (R05907, EC 2.4.1.41). Catalysed by polypeptide N-acetylgalactosaminyltransferase: GALNT3 (111932136), GALNT18 (111930845), GALNT13 (111932394), GALNT10 (111935505), GALNT7 (111928430), GALNT5 (111932384), GALNT9 (111936492), GALNTL6 (111927910), GALNT16 (111930274), GALNT15 (111923445), GALNT6 (111944364), GALNT14 (111926597), GALNT17 (111937631), GALNT4 (111937774), GALNT1 (111925354), GALNT11 (111925502), GALNT2 (111926893), GALNT12 (111925322).
- UDP-D-galactose + Tn antigen <=> UDP + Thomsen-Friedenreich antigen (R05908, EC 2.4.1.122). Catalysed by glycoprotein-N-acetylgalactosamine 3-beta-galactosyltransferase: C1GALT1 (111924251), 111944042; C1GALT1-specific chaperone 1: C1GALT1C1 (111928667).
- Dolichyl phosphate D-mannose + [Protein]-L-serine <=> Dolichyl phosphate + G13027 (R07620, EC 2.4.1.109). Catalysed by dolichyl-phosphate-mannose-protein mannosyltransferase: POMT2 (111929944), POMT1 (111922377).
- UDP-D-xylose + G13051 <=> UDP + G03532 (R09290, EC 2.4.2.42). Catalysed by UDP-D-xylose:beta-D-glucoside alpha-1,3-D-xylosyltransferase: GXYLT1 (111931989), GXYLT2 (111934951).
- GDP-L-fucose + [Protein]-L-serine <=> GDP + G13052 (R09295, EC 2.4.1.221). Catalysed by peptide-O-fucosyltransferase: POFUT2 (111931824), POFUT1 (111945082).
- UDP-N-acetyl-D-glucosamine + G13052 <=> UDP + G13053 (R09296, EC 2.4.1.222). Catalysed by fringe: MFNG (111931257), LFNG (111936281), RFNG (111937595).
- CMP-N-acetylneuraminate + G13054 <=> CMP + G05914 (R09297, EC 2.4.3.6). Catalysed by N-acetyllactosaminide alpha-2,3-sialyltransferase (sialyltransferase 6): ST3GAL3 (111933145).
- CMP-N-acetylneuraminate + G13054 <=> CMP + G10982 (R09298, EC 2.4.3.1). Catalysed by beta-galactoside alpha-2,6-sialyltransferase (sialyltransferase 1): ST6GAL1 (111933760); beta-galactoside alpha-2,6-sialyltransferase (sialyltransferase 2): ST6GAL2 (111922685).
- UDP-D-galactose + G13053 <=> UDP + G13054 (R09299, EC 2.4.1.-). Catalysed by beta-1,4-galactosyltransferase 1: B4GALT1 (111941228); beta-1,4-galactosyltransferase 2: B4GALT2 (111933140); beta-1,4-galactosyltransferase 3: 111939118.
- UDP-N-acetyl-D-glucosamine + [Protein]-L-serine <=> UDP + G12573 (R09304, EC 2.4.1.255). Catalysed by protein O-GlcNAc transferase: OGT (111929384); EGF domain-specific O-GlcNAc transferase: EOGT (111934977).
- UDP-D-glucose + [Protein]-L-serine <=> UDP + G13051 (R09315, EC 2.4.1.376). Catalysed by EGF-domain serine glucosyl/xylosyltransferase: POGLUT1 (111943579).
- UDP-D-glucose + G13052 <=> UDP + G10981 (R09316, EC 2.4.1.-). Catalysed by UDP-glucose:O-linked fucose beta-1,3-glucosyltransferase: B3GLCT (111922691).
- UDP-D-xylose + G03532 <=> UDP + G10913 (R12637, EC 2.4.2.62). Catalysed by xylosyl alpha-1,3-xylosyltransferase: XXYLT1 (111933472).
